Organism: Utricularia gibba
Source: PlantRegMap
Method: promoter motif matches that lie in conserved elements or pass the FunTFBS conservation filter

Targets with a functional binding site (FunTFBS) (8):
Scf00004.g748 Scf00015.g2187 Scf00047.g5261 Scf00120.g9462 Scf00218.g12937 Scf00231.g13314 Scf00323.g15473 Scf00349.g15997

Targets with a motif in a conserved element (55):
Scf00001.g155 Scf00001.g156 Scf00006.g1200 Scf00009.g1479 Scf00009.g1506 Scf00011.g1784 Scf00016.g2303 Scf00021.g2914 Scf00035.g4269 Scf00035.g4281 Scf00039.g4547 Scf00050.g5465 Scf00052.g5615 Scf00075.g7074 Scf00088.g7799 Scf00111.g9026 Scf00112.g9062 Scf00112.g9063 Scf00120.g9454 Scf00122.g9555 Scf00139.g10221 Scf00150.g10655 Scf00173.g11482 Scf00173.g11483 Scf00173.g11490
Scf00185.g11805 Scf00196.g12172 Scf00215.g12818 Scf00222.g13037 Scf00231.g13312 Scf00245.g13656 Scf00251.g13810 Scf00261.g14047 Scf00331.g15629 Scf00344.g15906 Scf00361.g16271 Scf00420.g17370 Scf00430.g17528 Scf00444.g17792 Scf00452.g17919 Scf00452.g17920 Scf00516.g18915 Scf00550.g19347 Scf00574.g19650 Scf00587.g19801 Scf00614.g20103 Scf00614.g20104 Scf00623.g20170 Scf00624.g20184 Scf00624.g20185
Scf00735.g21277 Scf00845.g22206 Scf00947.g22886 Scf01054.g23483 Scf01134.g23868

Regulon: Scf00035.g4200 targets
